Glutathione biosynthesis in Jeotgalibaca dankookensis

Class: Sulfur metabolism. Proteins placed by automatic annotation (unreviewed entries).

Sub-pathway: glutathione from L-cysteine and L-glutamate
Step 1 of 2: glutamate--cysteine ligase (EC 6.3.2.2); glutathione synthase (EC 6.3.2.3). Genes: gshAB (BW727_100484, A0A1S6IMW3)
  L-cysteine + L-glutamate + ATP = gamma-L-glutamyl-L-cysteine + ADP + phosphate + H(+) [RHEA:13285]
  gamma-L-glutamyl-L-cysteine + glycine + ATP = glutathione + ADP + phosphate + H(+) [RHEA:13557]
